EMBL GEMs Bacillus alkalitelluris 10368: Glycine and Serine Metabolism
Organism: Bacillus alkalitelluris 10368
10 reactions and 14 genes.
The model file names no subsystems; reactions are grouped by the subsystem or pathway that their identifiers have in BiGG, VMH, KEGG or MetaCyc, so a group may be only a fragment of its pathway.

- Nicotinamide adenine dinucleotide phosphate + D-Serine <-> 2-Aminomalonate semialdehyde + H+ + Nicotinamide adenine dinucleotide phosphate - reduced in the cytosol. D-serine dehydrogenase, encoded by WP_088075307.1 or WP_088075372.1.
- Nicotinamide adenine dinucleotide phosphate + L-Serine <-> 2-Aminomalonate semialdehyde + H+ + Nicotinamide adenine dinucleotide phosphate - reduced in the cytosol. L-serine dehydrogenase (EC 1.1.1.276), encoded by WP_088074986.1 or WP_088075307.1 or WP_088075372.1.
- ATP + (R)-Glycerate -> D-Glycerate 2-phosphate + ADP + H+ in the cytosol. Glycerate kinase (EC 2.7.1.31), encoded by WP_088076628.1.
- 3-Phospho-D-glycerate + Nicotinamide adenine dinucleotide -> 3-Phosphohydroxypyruvate + H+ + Nicotinamide adenine dinucleotide - reduced in the cytosol. Phosphoglycerate dehydrogenase (EC 1.1.1.95), encoded by WP_088075581.1.
- 3-Phosphohydroxypyruvate + L-Glutamate -> 2-Oxoglutarate + O-Phospho-L-serine in the cytosol. Phosphoserine transaminase (EC 2.6.1.52), encoded by WP_088074668.1.
- H2O + O-Phospho-L-serine -> Phosphate + L-Serine in the cytosol. Phosphoserine phosphatase (L-serine) (EC 3.1.3.3), encoded by WP_088073286.1 or WP_088074209.1 or WP_088074501.1.
- L-Serine + 5,6,7,8-Tetrahydrofolate <-> Glycine + H2O + 5,10-Methylenetetrahydrofolate in the cytosol. Glycine hydroxymethyltransferase, reversible (EC 2.1.2.1), encoded by WP_088078124.1.
- Acetyl-CoA + Glycine <-> L-2-Amino-3-oxobutanoate + Coenzyme A in the cytosol. Glycine C-acetyltransferase (EC 2.3.1.37), encoded by WP_088075620.1.
- L-Serine -> Ammonium + Pyruvate in the cytosol. L-serine deaminase (EC 4.3.1.19), encoded by WP_088075748.1 and WP_088077925.1.
- Nicotinamide adenine dinucleotide + L-Threonine -> L-2-Amino-3-oxobutanoate + H+ + Nicotinamide adenine dinucleotide - reduced in the cytosol. L-threonine dehydrogenase (EC 1.1.1.103), encoded by WP_088075621.1.

Genes: WP_088075307.1, WP_088075372.1, WP_088078124.1, WP_088075620.1, WP_088076628.1, WP_088074986.1, WP_088075581.1, WP_088074668.1, WP_088073286.1, WP_088074209.1, WP_088074501.1, WP_088075748.1, WP_088077925.1, WP_088075621.1